microRNA family: miR-145-5p (seed UCCAGUU)
Species: Rattus norvegicus
Database: TargetScanHuman 8.0
Description: Members: rno-miR-145-5p GUCCAGUUUUCCCAGGAAUCCCU
Method: default predictions from seed matches in 3' UTRs; a lower score predicts stronger repression; sites lie in this species' sequence aligned to the human 3' UTR, and genes are matched by the human symbol

Cumulative weighted context++ score -0.4 or lower (49):
- Myo5a (myosin VA)
- Mbtd1 (mbt domain containing 1)
- Casz1 (castor zinc finger 1)
- Mest (mesoderm specific transcript)
- Ctnnd1 (catenin delta 1)
- Glis1 (GLIS family zinc finger 1)
- Ctnnbip1 (catenin, beta-interacting protein 1)
- Add3 (adducin 3)
- Arl6ip5 (ARF like GTPase 6 interacting protein 5)
- Ccdc25 (coiled-coil domain containing 25)
- Otx2 (orthodenticle homeobox 2)
- Sema3a (semaphorin 3A)
- Itgb8 (integrin subunit beta 8)
- Btf3l4 (basic transcription factor 3-like 4)
- Uxs1 (UDP-glucuronate decarboxylase 1)
- Ubash3a (ubiquitin associated and SH3 domain containing, A)
- Daw1 (dynein assembly factor with WD repeats 1)
- Scamp3 (secretory carrier membrane protein 3)
- Yes1 (YES proto-oncogene 1, Src family tyrosine kinase)
- Abracl (ABRA C-terminal like)
- Mrtfb (myocardin related transcription factor B)
- Dst (dystonin)
- Ythdf2 (YTH N6-methyladenosine RNA binding protein F2)
- Spop (speckle type BTB/POZ protein)
- Pop4 (POP4 ribonuclease P/MRP subunit)
- Fscn1 (fascin actin-bundling protein 1)
- Ppp3ca (protein phosphatase 3 catalytic subunit alpha)
- Kcna4 (potassium voltage-gated channel subfamily A member 4)
- Tent2 (terminal nucleotidyltransferase 2)
- Dab2 (DAB adaptor protein 2)
- Fkbp3 (FKBP prolyl isomerase 3)
- Fli1 (Fli-1 proto-oncogene, ETS transcription factor)
- Gabarapl2 (GABA type A receptor associated protein like 2)
- Mplkip (M-phase specific PLK1 interacting protein)
- Fbxo28 (F-box protein 28)
- Pan2 (poly(A) specific ribonuclease subunit PAN2)
- Actg1 (actin, gamma 1)
- Galnt1 (polypeptide N-acetylgalactosaminyltransferase 1)
- Srgap2 (SLIT-ROBO Rho GTPase activating protein 2)
- Rpa1 (replication protein A1)
- Abhd17c (abhydrolase domain containing 17C, depalmitoylase)
- Abhd17b (abhydrolase domain containing 17B, depalmitoylase)
- Smcp (sperm mitochondria-associated cysteine-rich protein)
- Dusp6 (dual specificity phosphatase 6)
- Cbfb (core-binding factor subunit beta)
- H2AFX
- Rasa2 (RAS p21 protein activator 2)
- Rtkn (rhotekin)
- Mdfic (MyoD family inhibitor domain containing)

Score from -0.4 to -0.2 (118):
Abca1, Actb, Adpgk, Agfg1, Akap12, Alg11, Angpt2, Ap3s1, Arf6, Atxn2, Bcr, Btg1, Cabp1, Camk1d, Camk2d, Ccn1, Cdo1, Chst9, Cited2, Cntn4, Cpeb1, Cpne2, Cstf3, Dach1, Derl2,
Dlx6, Dock9, Dok6, Drgx, Dyrk1a, Ebf1, Ebf3, Echdc1, Elf2, Elmo1, Erf, Erg, Erlin1, Exoc2, Extl1, Fam135a, Faxc, Fbxl3, Ggt7, Glis3, Gmfb, Grb10, Hells, Hltf, Hoxa5,
Hs6st1, Htatsf1, Htr2a, Impg1, Ipmk, Itpripl1, Jph1, Klf5, Klhl28, Ldlrad3, Lox, Lrrc8b, Magi2, Map3k7cl, Mpzl2, Myl12a, Nedd9, Net1, Ninl, Nploc4, Nr4a2, Nuak1, Pals1, Pcsk5, Phrf1,
Pi4k2b, Plcl2, Ppp4r2, Ptgfr, Pxn, Rab5c, Rasa1, Rbpms, Rgs7, Rims1, Rint1, Rnf144b, Rps6ka6, Rrp7a, Sema6a, Serpine1, Slc7a8, Slitrk4, Snx15, Snx27, Sp9, Spsb4, Srgap1, Srsf10, Ssbp3,
Tagln2, Tbpl1, Teddm1a, Tll1, Tmem178a, Tmod3, Tnfrsf11b, Tspan6, Ttc14, Txndc16, Ubald2, Ubxn4, Vasn, Xrn1, Ythdc1, Zbtb46, Zbtb6, Zhx2

Score weaker than -0.2, or not scored (462):
Aars1, Abi2, Ablim2, Abr, AC004381.6, Ache, Acsl4, Actr3, Acvr1b, Acvr2a, Adam17, Adam19, Adamts5, Adcyap1, Adgrd1, Adnp, Adra2b, Aff3, Agpat3, Aifm1, Akirin1, Akt3, Amotl2, Ankrd28, Ankrd52,
Ap1g1, Ap3s2, Aph1a, Aqr, Arel1, Arfgef1, Arhgap12, Arhgap19, Arhgap21, Arhgap24, Arhgap26, Arhgap29, Arhgap32, Arhgap35, Arid2, Arih1, Arl5b, Arpc5, Asap2, Asgr1, Atosa, Atp1b4, Atrx, Atxn7l1, Atxn7l3,
Auts2, Bach2, Baz2a, Bbof1, Bicc1, Bloc1s2, Bmp3, Bnip3, Brwd3, Bsn, C10orf118, C15orf38-AP3S2, C16orf52, C1ql4, C21orf59, C2orf68, C6orf201, Cachd1, Cacna1d, Cacnb2, Camsap2, Caprin1, Capzb, Carf, Carmil1,
Ccnd2, Ccng2, Ccnl1, Ccr7, Cdc37l1, Cdh19, Cdh2, Cdk6, Cdr2l, Cfl2, Clec4f, Clip1, Cnot6l, Col12a1, Col4a3, Colq, Coro2b, Coxfa4, Cpeb3, Cpeb4, Crim1, Crtc1, Csmd3, Cyb561, Dag1,
Ddx17, Ddx46, Ddx49, Ddx6, Dennd5b, Dhx15, Dlc1, Dlg4, Dll4, Dnajc16, Dnal1, Dpysl2, E2f3, Ece1, Efna3, Efnb3, Eif3j, Eif4a2, Eif4b, Eif4e3, Eif4ebp2, Elavl4, Elk4, Epb41l5, Epc1,
Ermp1, Ern1, Etnk1, Ets1, Ets2, Exoc8, Eya3, Fam107b, Fam47e, Fanca, Fancm, Fer, Fgf10, Fgf14, Flnb, Flt1, Fndc3a, Fndc3b, Foxo1, Frmpd4, Frs2, Fryl, Fxr1, Fzd4, Gclm,
Gcnt1, Gdnf, Gdpd5, Gfra1, Git1, Gja5, Glcci1, Gnb1, Golm2, Gopc, Gpbp1, Gphn, Gprc5a, Gsto2, Gxylt2, Hdlbp, Hectd1, Hephl1, Hic2, Hipk2, Hipk3, Hnrnph2, Hoxa9, Hoxb6, Hoxc11,
Hycc1, Igf1r, Ikzf2, Ikzf3, Inhbb, Ino80, Insig1, Ippk, Irf2bp2, Irs1, Itpripl2, Ivns1abp, Jmjd1c, Kank2, Katnbl1, Kcnc2, Kcnj12, Kcnj6, Kcnn3, Kdm6a, Kdm7a, KIAA0226L, Kiaa0319l, KIAA0355, Kiaa0930,
Kif21a, Kif3a, Klf12, Klf4, Klhdc10, Klhl15, Klhl18, Kpnb1, Kremen1, Lancl3, Larp4, Larp4b, Leng8, Lhfpl2, Lhfpl4, Lmbrd2, Maf, Map3k1, Map3k11, Map3k3, Map3k5, Map4k4, Mapk4, Marveld2, Mbd2,
Mdfi, Med13, Meis1, Mgat4b, Mical3, Mier3, Mob3b, Mrgbp, Msi2, Mtdh, Mtmr9, Mtus1, Mtx3, Mycn, Myo1d, Mypn, Myrf, N4bp2l1, Naa40, Naa50, Nars1, Nav3, Nbeal1, Ndfip2, Nectin1,
Nectin3, Nedd4l, Negr1, Nfe2l1, Nfia, Nfib, Ngly1, Ninj1, Nras, Ntng1, Nucks1, Nudt3, Nudt4, Nufip2, Ogt, Onecut2, Orc4, Otud7b, Pafah1b2, Pak5, Palm2akap2, Paox, Pax3, Pcbp2, Pcyt1b,
Pcyt2, Pdcd4, Pde3a, Pde7b, Phactr2, Phb2, Phf20, Phf21a, Phldb2, Pkn2, Plagl2, Plce1, Plxna2, Plxnd1, Pmp22, Podxl, Pogk, Pou6f2, Ppl, Ppm1d, Ppp1r9a, Ppp6c, Prdm1, Prdm15, Prkd3,
Prr15l, Psd3, Psen1, Ptpn12, Ptpn3, Pura, Qki, Qser1, Rab11fip4, Rab14, Rab21, Rapgef2, Raph1, Rassf2, Rassf5, Rbm20, Rbm3, Rbpms2, Rc3h1, Rev3l, Rfx3, Rhbdd1, Rilpl2, Rin2, Rlim,
Rmi2, Rnf170, Rnf216, Rock1, Rorb, RPL36A-HNRNPH2, Rpp14, Rreb1, Rspo1, Rtn3, Runx3, Samd5, Sbf2, Scamp1, Scarb1, Sel1l3, Senp1, Senp2, Serinc5, Sesn3, Set, Sfpq, Sfxn1, Sh3bgrl2, Sh3bp1,
Shh, Sik2, Skor1, Skp1, Slc16a13, Slc16a2, Slc1a2, Slc25a11, Slc25a25, Slc25a36, Slc27a1, Slc31a1, Slc35b3, Slc4a4, Slc4a5, Slc7a1, Slc8a3, Slf2, Slitrk6, Smad1, Smad3, Smad5, Smarca5, Smtnl2, Sntb1,
Socs7, Sox11, Sox9, Sp1, Sp3, Spats2, Spred1, Srgap3, Srrd, St13, St3gal2, Stc1, Stx16, Suco, Sun1, Taok1, Tbc1d12, Tbc1d14, Tcf4, Tenm2, Tent4b, Tet2, Tfrc, Tgfb2, Tgfbr2,
Thumpd3, Timm23, Tln2, Tm9sf4, Tmem135, Tmem167a, Tmem19, Tmem63b, Tmem97, Tmod1, Tomm40, Tpm4, Tpt1, Trim2, Trim44, Trio, Tsku, Ttll12, Uba6, Ube2w, Ubn2, Ugcg, Unc119b, Usp13, Usp31,
Usp37, Usp38, Usp46, Uty, Vamp4, Vgll2, Vkorc1l1, Wdfy2, Wdfy3, Wnt2b, Wnt8b, Wwc2, Ywhag, Zbtb10, Zbtb20, Zbtb8a, Zcchc2, Zdhhc14, Zdhhc9, Zeb2, Zfhx2, Zfhx4, Zfp423, Zfp512b, Zfp516,
Zfp521, Zfp704, Zfpm2, Zfyve1, Zfyve26, Zfyve9, ZNF236, ZNF446, Znhit6, Znrf2, Zranb3, Zswim6
